Target: A6KDV3
Organism: Rattus norvegicus (translated from human by orthology)
Evidence: text mining, prediction, high-throughput screens or automatic expansion of pathway diagrams; not curated as such by hand
Identifier: A6KDV3

Text-mined or predicted regulation:
- A6HC66 regulates transcription of A6KDV3 [PAZAR, DoRothEA confidence D; PMID 21447827]
- Transcription factors without a cited paper, each regulates transcription of A6KDV3: A0A8I5ZMQ8, Foxa1, Gata2, Hnf4a [PAZAR, DoRothEA confidence D]; Hes1 [ReMap, DoRothEA confidence D]